Organism: Solanum lycopersicum
Source: MapMan bin assignment (MapMan store resource 539)

Homogalacturonan (94):
LOC101243787, LOC101244375, LOC101244677, LOC101244818, LOC101245115, LOC101245514, LOC101245713, LOC101245743, LOC101246061, LOC101247130, LOC101247796, LOC101247960, LOC101248083, LOC101248367, LOC101248554, LOC101248642, LOC101248653, LOC101248853, LOC101248953, LOC101249725, LOC101249775, LOC101249997, LOC101250168, LOC101253120, LOC101254166,
LOC101254852, LOC101255775, LOC101256106, LOC101256717, LOC101257682, LOC101258057, LOC101258375, LOC101258677, LOC101258783, LOC101260091, LOC101260282, LOC101260585, LOC101260787, LOC101260795, LOC101260834, LOC101260967, LOC101261266, LOC101261426, LOC101261743, LOC101262904, LOC101263475, LOC101264501, LOC101265077, LOC101266668, LOC101268168,
LOC101268391, LOC101268802, LOC104648548, LOC104649551, LOC109119119, PE1, PME2.1, PME3, Solyc01g067420, Solyc01g068120, Solyc01g088575, Solyc01g088590, Solyc01g091060, Solyc01g091100, Solyc01g091110, Solyc01g099940, Solyc01g099950, Solyc01g099960, Solyc02g062150, Solyc02g075620, Solyc02g080200, Solyc02g083830, Solyc03g078090, Solyc03g123630, Solyc05g047590,
Solyc05g053680, Solyc05g054360, Solyc06g009180, Solyc06g009190, Solyc07g042390, Solyc08g006690, Solyc08g077400, Solyc08g078640, Solyc09g059980, Solyc09g072950, Solyc09g075330, Solyc09g091730, Solyc10g018330, Solyc10g049440, Solyc10g077135, Solyc10g083820, Solyc11g019910, Solyc11g051020, Solyc11g070175

Rhamnogalacturonan I (46):
- LOC101259611 (probable hexosyltransferase MUCI70)
- LOC101254615 (probable hexosyltransferase MUCI70)
- LOC543515 (beta-D-xylosidase 2)
- LOC101263008 (rhamnogalacturonan I rhamnosyltransferase 1-like)
- LOC101265902 (rhamnogalacturonan I rhamnosyltransferase 1-like)
- LOC101253891 (aldehyde oxidase GLOX1-like)
- LOC101259294 (galactan beta-1,4-galactosyltransferase GALS3)
- LOC101267764 (beta-galactosidase 16)
- LOC101258907 (alpha-L-arabinofuranosidase 1)
- Solyc02g091680
- LOC101268055 (beta-galactosidase 16-like)
- Arf/Xyl3 (alpha-L-arabinofuranosidase/beta-xylosidase)
- LOC101245716 (galactan beta-1,4-galactosyltransferase GALS3)
- LOC101253933 (protein trichome birefringence-like 11)
- Solyc10g047030
- LOC101248100 (aldehyde oxidase GLOX1-like)
- LOC101245759 (beta-galactosidase 5)
- LOC101250652 (probable hexosyltransferase MUCI70)
- LOC104645427 (beta-galactosidase 3-like)
- TBG3 (beta-galactosidase)
- LOC101260450 (beta-galactosidase 15-like)
- Solyc04g082950
- TBG1 (beta-galactosidase)
- Solyc05g013140
- TBG5 (beta-galactosidase 5)
- TBG6 (beta-galactosidase 6)
- LOC543517 (alpha-L-arabinofuranosidase)
- LOC101245945 (uncharacterized LOC101245945)
- LOC101258163 (beta-galactosidase-like)
- LOC101260298 (probable arabinosyltransferase ARAD1)
- LOC101261106 (aldehyde oxidase GLOX-like)
- LOC101247762 (beta-galactosidase 13-like)
- LOC101251789 (protein trichome birefringence-like 10)
- TBG2 (beta-galactosidase)
- LOC101247562 (probable hexosyltransferase MUCI70)
- LOC101253584 (aldehyde oxidase GLOX1-like)
- LOC101264005 (probable beta-D-xylosidase 7)
- Arf/Xyl4 (alpha-L-arabinofuranosidase/beta-xylosidase)
- Solyc04g081120
- LOC101252430 (protein trichome birefringence-like 11)
- LOC101246426 (O-fucosyltransferase family protein)
- Arf/Xyl1 (alpha-L-arabinofuranosidase/beta-xylosidase)
- Solyc06g062660
- LOC101263915 (rhamnogalacturonan I rhamnosyltransferase 1)
- TBG4 (beta-galactosidase 4)
- Arf/Xyl2 (alpha-L-arabinofuranosidase/beta-xylosidase)

Rhamnogalacturonan II (6):
LOC101253168, LOC101246090, stv3, LOC101268322, LOC101252064, kdsA

Xylogalacturonan (8):
LOC101267139 LOC101253487 Solyc12g009660 Solyc09g008720 Solyc10g083750 LOC101260192 Solyc08g042010 Solyc12g019050

Modification and degradation (73):
- Solyc08g014380
- LOC101263048 (pectin acetylesterase 8-like)
- Solyc08g074990
- Solyc05g005040
- LOC101264473 (protein trichome birefringence-like)
- LOC101255010 (protein trichome birefringence-like 5)
- LOC101249384 (exopolygalacturonase-like)
- LOC101265794 (polygalacturonase QRT3)
- AROGP3 (polygalacturonase non-catalytic subunit AroGP3)
- LOC101261002 (pectate lyase 1)
- Solyc08g005790
- LOC101253061 (pectin acetylesterase 9)
- LAT56 (pectate lyase P56)
- Solyc11g008140
- LOC101257697 (probable pectate lyase 12)
- LOC101265712 (O-fucosyltransferase 19-like)
- PL (pectate lyase)
- LOC101257588 (pectin acetylesterase 8-like)
- Solyc10g078910
- LOC778293 (probable pectate lyase P18)
- LOC101252390 (polygalacturonase-1 non-catalytic subunit beta-like)
- Solyc08g074950
- LOC101260911 (probable pectate lyase 5)
- LOC101244626 (pectin acetylesterase 8-like)
- Solyc02g068410
- LOC101260358 (uncharacterized LOC101260358)
- AROGP2 (polygalacturonase non-catalytic subunit AroGP2)
- Solyc12g019440
- LOC101244298 (probable pectate lyase 8)
- LOC101266450 (protein trichome birefringence-like 6)
- Solyc10g085050
- LOC101264933 (probable pectate lyase 5)
- LOC101260962 (pectin acetylesterase 8-like)
- LOC101251798 (pectin acetylesterase 8)
- LOC101250314 (galacturonosyltransferase 8)
- LOC101252837 (O-fucosyltransferase 10-like)
- LOC101257906 (pectin acetylesterase 3-like)
- Solyc04g005430
- LOC101250914 (pectate lyase)
- LOC101246909 (probable pectate lyase P59)
- LOC101252082 (probable pectate lyase 5)
- Solyc02g080910
- LOC101266827 (protein PMR5)
- LOC101263458 (probable pectate lyase 8)
- Solyc02g067450
- PS-2 (polygalacturonase)
- LOC101245252 (protein trichome birefringence-like 2)
- Solyc03g077950
- PG2 (polygalacturonase-2a)
- GP1 (polygalacturonase isoenzyme 1 beta subunit)
- Solyc02g080960
- LOC101255939 (pectin acetylesterase 5)
- Solyc05g007960
- LOC101257960 (pectate lyase-like)
- LOC101256796 (probable methyltransferase PMT5)
- Solyc01g016380
- Solyc03g078260
- LOC101246582 (glycosyltransferase family protein)
- LOC101254314 (O-fucosyltransferase 35)
- Solyc08g075050
- LOC101259661 (O-fucosyltransferase 19-like)
- LOC101258969 (uncharacterized LOC101258969)
- LOC101256391 (protein PMR5)
- LOC101267553 (protein trichome birefringence-like 4)
- LOC101249735 (pectate lyase-like)
- LOC101268518 (pectin acetylesterase 12)
- Solyc12g005320
- LOC101260096 (probable pectate lyase P59)
- LOC101257216 (uncharacterized LOC101257216)
- LOC101267305 (O-fucosyltransferase 9)
- LOC101247712 (polygalacturonase 1 beta-like protein 3)
- Solyc03g058890
- Solyc09g091430

MapMan bin: Cell wall organisation > pectin
Identifier: 21.3
Parent bin: Cell wall organisation
Child terms with annotated genes: Cell wall organisation > pectin > homogalacturonan (94); Cell wall organisation > pectin > rhamnogalacturonan I (46); Cell wall organisation > pectin > rhamnogalacturonan II (6); Cell wall organisation > pectin > xylogalacturonan (8); Cell wall organisation > pectin > modification and degradation (73)
